Glycine, serine, alanine, and threonine metabolism in Bartonella doshiae NCTC 12862 ATCC 700133
Subsystem of EMBL GEMs Bartonella doshiae NCTC 12862 ATCC 700133, a genome-scale metabolic model of Bartonella doshiae NCTC 12862 ATCC 700133. It holds 3 reactions and 2 genes.
The model file names no subsystems; reactions are grouped by the subsystem or pathway that their identifiers have in BiGG, VMH, KEGG or MetaCyc, so a group may be only a fragment of its pathway.

reaction | equation | compartment | EC | gene rule | PMID
HSDx | L-Homoserine + NAD+ <=> L-Aspartate 4-semialdehyde + H+ + NADH | cytosol | 1.1.1.3 | WP_004855644.1 | -
L-allo-Threonine Aldolase | L-Allo-threonine => Acetaldehyde + Glycine | cytosol | 4.1.2.5 | WP_004855596.1 | -
Threonine aldolase | L-Threonine => Acetaldehyde + Glycine | cytosol | 4.1.2.5 | WP_004855596.1 | -

Genes: WP_004855644.1, WP_004855596.1